A KEGG organism pathway
Organism: Pedobacter gandavensis (Prokaryotes > Bacteria > Bacteroidota > Pedobacter)
Projected from a reference pathway through KEGG orthologs, so not all of it need apply to this organism.

Reactions:
- 1D-myo-Inositol 3-phosphate => myo-Inositol. 1D-myo-Inositol 3-phosphate + H2O <=> myo-Inositol + Orthophosphate (R01187, EC 3.1.3.25). Catalysed by myo-inositol-1(or 4)-monophosphatase: QG516_08120.
- 1-Phosphatidyl-D-myo-inositol => Inositol 1-phosphate. 1-Phosphatidyl-D-myo-inositol + H2O <=> Inositol 1-phosphate + 1,2-Diacyl-sn-glycerol (R03332, EC 3.1.4.3). Catalysed by phospholipase C: QG516_06520, QG516_16905.
- Inositol 1-phosphate => myo-Inositol. Inositol 1-phosphate + H2O <=> myo-Inositol + Orthophosphate (R01185, EC 3.1.3.25). Catalysed by myo-inositol-1(or 4)-monophosphatase: QG516_08120.
- Glycerone phosphate => D-Glyceraldehyde 3-phosphate. D-Glyceraldehyde 3-phosphate <=> Glycerone phosphate (R01015, EC 5.3.1.1). Catalysed by triosephosphate isomerase (TIM): tpiA (QG516_22385).
- myo-Inositol 4-phosphate => myo-Inositol. myo-Inositol 4-phosphate + H2O <=> myo-Inositol + Orthophosphate (R01186, EC 3.1.3.25). Catalysed by myo-inositol-1(or 4)-monophosphatase: QG516_08120.
- Phytic acid => D-myo-Inositol 1,2,4,5,6-pentakisphosphate. Phytic acid + H2O <=> D-myo-Inositol 1,2,4,5,6-pentakisphosphate + Orthophosphate (R03371, EC 3.1.3.8). Catalysed by 3-phytase: QG516_16290.

The pathway described above: Inositol phosphate metabolism - Pedobacter gandavensis
KEGG pathway pgj00562
Class: Metabolism > Carbohydrate metabolism
